Organism: Pisum sativum
Source: MapMan bin assignment (PLAZA 5.0)

Genes assigned to this bin (2):
- Psat2g097040
- Psat0s410g0160

MapMan bin: Photosynthesis > photophosphorylation > photosystem II > PS-II complex > reaction center complex > component D1/PsbA
Identifier: 1.1.1.2.1.1
Parent bin: Photosynthesis > photophosphorylation > photosystem II > PS-II complex > reaction center complex
